Organism: Medioppia subpectinata. Proteins placed by automatic annotation (unreviewed entries).

Member: UDP-glucose--hexose-1-phosphate uridylyltransferase (EC 2.7.7.12). Genes: OSB1V03_LOCUS23280 (A0A7R9M0L8)
  alpha-D-galactose 1-phosphate + UDP-alpha-D-glucose = alpha-D-glucose 1-phosphate + UDP-alpha-D-galactose [RHEA:13989]
Member: UDP-glucose 4-epimerase (EC 5.1.3.2); UDP-N-acetylglucosamine 4-epimerase (EC 5.1.3.7). Genes: OSB1V03_LOCUS7001 (A0A7R9KQT8), OSB1V03_LOCUS15386 (A0A7R9Q733)
  UDP-alpha-D-glucose = UDP-alpha-D-galactose [RHEA:22168]
  UDP-N-acetyl-alpha-D-glucosamine = UDP-N-acetyl-alpha-D-galactosamine [RHEA:20517]
Member: aldose 1-epimerase (EC 5.1.3.3). Genes: OSB1V03_LOCUS13301 (A0A7R9L118), OSB1V03_LOCUS17458 (A0A7R9LE18), OSB1V03_LOCUS15611 (A0A7R9Q7A8), OSB1V03_LOCUS17188 (A0A7R9QA60)
  alpha-D-galactose = beta-D-galactose [RHEA:28675]

Pathway: galactose metabolism (carbohydrate metabolism) in Medioppia subpectinata.
